# Valine, leucine and isoleucine biosynthesis - Eubacterium callanderi
KEGG pathway elm00290
Organism: Eubacterium callanderi (Prokaryotes > Bacteria > Clostridia > Eubacterium)
The steps and any description are KEGG's general ones. This genome's genes are matched to them by orthology.
Class: Metabolism > Amino acid metabolism

Valine/isoleucine biosynthesis, pyruvate => valine / 2-oxobutanoate => isoleucine (module M00019, complete in this genome)
1. Pyruvate => (S)-2-Acetolactate. (S)-2-Acetolactate + CO2 <=> 2 Pyruvate (R00226, EC 2.2.1.6). Catalysed by acetolactate synthase I/II/III large subunit: ELI_2733, ELI_2786, ELI_3311; acetolactate synthase I/III small subunit: ELI_3310.
2. (S)-2-Acetolactate <=> 3-Hydroxy-3-methyl-2-oxobutanoic acid (R05071, EC 1.1.1.86). Catalysed by ketol-acid reductoisomerase: ELI_2739.
3. 3-Hydroxy-3-methyl-2-oxobutanoic acid <=> (R)-2,3-Dihydroxy-3-methylbutanoate. (R)-2,3-Dihydroxy-3-methylbutanoate + NADP+ <=> 3-Hydroxy-3-methyl-2-oxobutanoic acid + NADPH + H+ (R04440, EC 1.1.1.86). Catalysed by ketol-acid reductoisomerase: ELI_2739.
Alternative to steps 2-3: (S)-2-Acetolactate => (R)-2,3-Dihydroxy-3-methylbutanoate. (R)-2,3-Dihydroxy-3-methylbutanoate + NADP+ <=> (S)-2-Acetolactate + NADPH + H+ (R04439, EC 1.1.1.86). Catalysed by ketol-acid reductoisomerase: ELI_2739.
4. (R)-2,3-Dihydroxy-3-methylbutanoate => 3-Methyl-2-oxobutanoic acid. (R)-2,3-Dihydroxy-3-methylbutanoate <=> 3-Methyl-2-oxobutanoic acid + H2O (R04441, EC 4.2.1.9). Catalysed by dihydroxy-acid dehydratase: ELI_2734.
5. 3-Methyl-2-oxobutanoic acid => L-Valine. L-Valine + 2-Oxoglutarate <=> 3-Methyl-2-oxobutanoic acid + L-Glutamate (R01214, EC 2.6.1.42). Catalysed by branched-chain amino acid aminotransferase: ELI_0178, ELI_1801.
6. New starting compound: 2-Oxobutanoate => (S)-2-Aceto-2-hydroxybutanoate. Pyruvate + 2-Oxobutanoate <=> (S)-2-Aceto-2-hydroxybutanoate + CO2 (R08648, EC 2.2.1.6). Catalysed by acetolactate synthase I/II/III large subunit: ELI_2733, ELI_2786, ELI_3311; acetolactate synthase I/III small subunit: ELI_3310.
7. (S)-2-Aceto-2-hydroxybutanoate <=> (R)-3-Hydroxy-3-methyl-2-oxopentanoate (R05069, EC 1.1.1.86). Catalysed by ketol-acid reductoisomerase: ELI_2739.
8. (R)-3-Hydroxy-3-methyl-2-oxopentanoate <=> (R)-2,3-Dihydroxy-3-methylpentanoate. (R)-2,3-Dihydroxy-3-methylpentanoate + NADP+ <=> (R)-3-Hydroxy-3-methyl-2-oxopentanoate + NADPH + H+ (R05068, EC 1.1.1.86). Catalysed by ketol-acid reductoisomerase: ELI_2739.
9. (R)-2,3-Dihydroxy-3-methylpentanoate => (S)-3-Methyl-2-oxopentanoic acid. (R)-2,3-Dihydroxy-3-methylpentanoate <=> (S)-3-Methyl-2-oxopentanoic acid + H2O (R05070, EC 4.2.1.9). Catalysed by dihydroxy-acid dehydratase: ELI_2734.
10. (S)-3-Methyl-2-oxopentanoic acid => L-Isoleucine. L-Isoleucine + 2-Oxoglutarate <=> (S)-3-Methyl-2-oxopentanoic acid + L-Glutamate (R02199, EC 2.6.1.42). Catalysed by branched-chain amino acid aminotransferase: ELI_0178, ELI_1801.

Leucine biosynthesis, 2-oxoisovalerate => 2-oxoisocaproate (module M00432, partly present)
1. 3-Methyl-2-oxobutanoic acid + Acetyl-CoA => alpha-Isopropylmalate. alpha-Isopropylmalate + CoA <=> Acetyl-CoA + 3-Methyl-2-oxobutanoic acid + H2O (R01213, EC 2.3.3.13). Catalysed by 2-isopropylmalate synthase: ELI_2738, ELI_3982.
2. alpha-Isopropylmalate <=> (2R,3S)-3-Isopropylmalate. Reaction R03968 then R04001. No gene is listed for this step.
3. (2R,3S)-3-Isopropylmalate => 4-Methyl-2-oxopentanoate. (2R,3S)-3-Isopropylmalate + NAD+ <=> (2S)-2-Isopropyl-3-oxosuccinate + NADH + H+ (R04426, EC 1.1.1.85). Catalysed by 3-isopropylmalate dehydrogenase: ELI_2735. Then: 4-Methyl-2-oxopentanoate + CO2 <=> (2S)-2-Isopropyl-3-oxosuccinate (R01652). Non-enzymatic.

Further reactions
L-Threonine => 2-Oxobutanoate. L-Threonine <=> 2-Oxobutanoate + Ammonia (R00996, EC 4.3.1.19). Catalysed by threonine dehydratase: ELI_2199.
D-erythro-3-Methylmalate => 2-Oxobutanoate. 2-Oxobutanoate + CO2 + NADH + H+ <=> D-erythro-3-Methylmalate + NAD+ (R00994, EC 1.1.1.85). Catalysed by 3-isopropylmalate dehydrogenase: ELI_2735.
3-Methyl-2-oxobutanoic acid <=> L-Valine. L-Valine + Pyruvate <=> 3-Methyl-2-oxobutanoic acid + L-Alanine (R01215, EC 2.6.1.66). Catalysed by alanine-synthesizing transaminase: ELI_1112.
3-Methyl-2-oxobutanoic acid => L-Valine. L-Valine + H2O + NAD+ <=> 3-Methyl-2-oxobutanoic acid + Ammonia + NADH + H+ (R01434, EC 1.4.1.9). Catalysed by leucine dehydrogenase: ELI_3459.
(S)-3-Methyl-2-oxopentanoic acid => L-Isoleucine. L-Isoleucine + NAD+ + H2O <=> (S)-3-Methyl-2-oxopentanoic acid + Ammonia + NADH + H+ (R02196, EC 1.4.1.9). Catalysed by leucine dehydrogenase: ELI_3459.
L-Leucine <=> 4-Methyl-2-oxopentanoate. L-Leucine + H2O + NAD+ <=> 4-Methyl-2-oxopentanoate + Ammonia + NADH + H+ (R01088, EC 1.4.1.9). Catalysed by leucine dehydrogenase: ELI_3459.
L-Leucine <=> 4-Methyl-2-oxopentanoate. L-Leucine + 2-Oxoglutarate <=> 4-Methyl-2-oxopentanoate + L-Glutamate (R01090, EC 2.6.1.42). Catalysed by branched-chain amino acid aminotransferase: ELI_0178, ELI_1801.

Modules complete in this genome
Valine/isoleucine biosynthesis, pyruvate => valine / 2-oxobutanoate => isoleucine (M00019)
Isoleucine biosynthesis, threonine => 2-oxobutanoate => isoleucine (M00570)
